ATCAY: predicted functional interactions
Reactome functional interaction network. Organism: Homo sapiens.

ATCAY has a predicted functional interaction (classifier score) with APP (0.91).